One subsystem of AGORA2 Bacteroides sp 1 1 6, a genome-scale metabolic model of Bacteroides sp 1 1 6, version 2.01: 24 reactions and 7 genes.

- Arabinotriose + 2 H2O -> 3 L-arabinose in the periplasm. arabinotriose arabinosidase, periplasmatic, no gene assigned.
- Arabinan + 100 H2O -> 97 L-arabinose + D-Galactose + 2 D-Galacturonate + L-Rhamnose in the periplasm. Arabinan degradation, extracellular, periplasmatic, no gene assigned.
- Larch arabinogalactan + 659 H2O -> 92 L-arabinose + 552 D-Galactose + 15 D-glucuronate + 15 H+ in the periplasm. Arabinogalactan degradation by beta-galactosidase, endo-arabinofuranosidase and beta-glucuronidase, extracellular/periplasmatic,... <Preview truncated at 128 characters>, no gene assigned.
- Arabinoxylan + 53 H2O -> 18 L-arabinose + 3 D-Galactose + 3 D-glucose + 30 aldehydo-D-xylose in the periplasm. Arabinoxylan degradation, gut microbiota specific, periplasmatic, no gene assigned.
- Dextran 40, 1,6-alpha-D-Glucan + 40 H2O -> 40 Maltose in the periplasm. alpha-dextrin endo-1,6-alpha-glucosidase/ pullulanase, periplasmatic, no gene assigned.
- H2O + Levanbiose -> 2 D-Fructose in the cytosol. Intracellular endofructanase, no gene assigned.
- Galactan (ECMDB21653) + 4 H2O -> 4 D-Galactose in the periplasm. Beta-galactosidase (galactan), assumed extracellular, periplasmatic, no gene assigned.
- 100 H2O + Homogalacturonan, 100 galacturonate residues. Assumed to be methylated/ acetylated in every 5th residue. Citrus HG consists of 7... <Preview truncated at 128 characters> -> 20 Acetate + 100 D-Galacturonate + 20 methanol in the periplasm. Homogalacturonan degradation (citrus HG, 100 residues), periplasmatic, no gene assigned.
- 25 H2O + Chicory inulin -> 25 D-Fructose + Kestopentaose (4 fru, 1 glc inulin-type fructo-oligosaccharide) in the periplasm. Inulin degradation, extracellular, periplasmatic, no gene assigned.
- 249 H2O + Levan, 1000 fructose units -> 250 Levantetraose in the periplasm. Extracellular levanase, periplasmatic, no gene assigned.
- H2O + Levantetraose -> D-Fructose + Levantriose in the periplasm. Extracellular levanase, periplasmatic, no gene assigned.
- H2O + Levantriose -> D-Fructose + Levanbiose in the periplasm. Extracellular levanase, periplasmatic, no gene assigned.
- H2O + Levanbiose -> 2 D-Fructose in the periplasm. Extracellular levanase, periplasmatic, no gene assigned.
- Pectic galactan (potato), gal: arab-L: rmn: galur = 78: 9: 4: 9 (www.megazyme.com). Assumed to consist of 100 sugars per macromo... <Preview truncated at 128 characters> [extracellular space] <-> Pectic galactan (potato), gal: arab-L: rmn: galur = 78: 9: 4: 9 (www.megazyme.com). Assumed to consist of 100 sugars per macromo... <Preview truncated at 128 characters> [periplasm]. Pectic galactan (potato) diffusion periplasmatic, no gene assigned.
- 99 H2O + Pectic galactan (potato), gal: arab-L: rmn: galur = 78: 9: 4: 9 (www.megazyme.com). Assumed to consist of 100 sugars per macromo... <Preview truncated at 128 characters> -> 2 Acetate + 9 L-arabinose + 78 D-Galactose + 9 D-Galacturonate + 2 methanol + 4 L-Rhamnose in the periplasm. Pectic galactan (potato) degradation, extracellular, periplasmatic, no gene assigned.
- 390 H2O + H+ + pectins -> 390 D-Galacturonate + 195 methanol in the periplasm. Pectin degradation, periplasmatic, no gene assigned.
- 52 H2O + Wine rhamnogalacturonan II, MW ~ 5-10 kDa, 37% galur, 16% rmn, 3% fuc-L, 11% arab-L, 6% gal, 5% glcur, 4% 2omfuc, 3% 2omxyl, 6% ... <Preview truncated at 128 characters> -> 2 2-o-methylfucose (rare sugar in rhamnogalacturonan II) + 2 2-O-methylxylose (rare sugar in rhamnogalacturonan II) + 2 3-deoxy-d-lyxo-heptulosaric acid (rare sugar in rhamnogalacturonan II) + Aceric acid (3-C-carboxy-5-deoxy-l-xylose) (rare sugar in rhamnogalacturonan II) + 3 D-Apiose (rare sugar in rhamnogalacturonan II) + 6 L-arabinose + 2 L-fucose + 3 D-Galactose + 19 D-Galacturonate + 3 D-glucuronate + 2 3-Deoxy-D-manno-2-octulosonate + 8 L-Rhamnose in the periplasm. Rhamnogalacturonan II degradation, extracellular, periplasmatic, no gene assigned.
- 979 H2O + Potato rhamnogalacturonan I, MW assumed ~200000, 62 galur, 20 rmn, 12 gal, 3 arab-L, 1 xyl-D (www.megazyme.com, PMID: 16661590) -> 30 L-arabinose + 120 D-Galactose + 620 D-Galacturonate + 200 L-Rhamnose + 10 aldehydo-D-xylose in the periplasm. Rhamnogalacturonan I degradation, extracellular, periplasmatic, no gene assigned.
- H2O + Stachyose <-> D-Galactose + Raffinose in the cytosol. a-galactosidase (stachyose) (EC 3.2.1.22), encoded by 469586.3.peg.1240 or 469586.3.peg.1444 or 469586.3.peg.1610 or (469586.3.peg.1935 and 469586.3.peg.1937).
- H2O + Raffinose -> D-Galactose + Sucrose in the cytosol. Raffinose galactohydrolase (EC 3.2.1.22), encoded by 469586.3.peg.1240 or 469586.3.peg.1444 or 469586.3.peg.1610 or (469586.3.peg.1935 and 469586.3.peg.1937).
- H2O + Sucrose -> D-Fructose + D-glucose in the cytosol. sucrose hydrolyzing enzyme (EC 3.2.1.26), no gene assigned.
- H2O + Raffinose -> D-Fructose + Melibiose in the cytosol. raffinose hydrolyzing enzyme (EC 3.2.1.26), encoded by 469586.3.peg.1224 or 469586.3.peg.4016.
- H2O + Melibiose -> D-Galactose + D-glucose in the cytosol. a-galactosidase (melibiose) (EC 3.2.1.22), encoded by 469586.3.peg.1240 or 469586.3.peg.1444 or 469586.3.peg.1610 or (469586.3.peg.1935 and 469586.3.peg.1937).
- 4 H2O + Xylooligosaccharide, xylotetraose -> 4 aldehydo-D-xylose in the cytosol. Xylotetraose degradation, no gene assigned.

Genes: 469586.3.peg.1240, 469586.3.peg.1444, 469586.3.peg.1610, 469586.3.peg.1935, 469586.3.peg.1937, 469586.3.peg.1224, 469586.3.peg.4016

Subsystem: Plant polysaccharide degradation